Solute transport > carrier-mediated transport
Brassica rapa, MapMan bin assignment (PLAZA 5.0)

Identifier: 24.2
Parent bin: Solute transport
Child terms with annotated genes: Solute transport > carrier-mediated transport > DMT superfamily (218); Solute transport > carrier-mediated transport > OPT family (24); Solute transport > carrier-mediated transport > ZIP family (30); Solute transport > carrier-mediated transport > VIT family (13); Solute transport > carrier-mediated transport > solute transporter (MTCC) (95); Solute transport > carrier-mediated transport > maltose transporter (MEX) (2); Solute transport > carrier-mediated transport > anion channel / anion:proton antiporter (CLC) (10); Solute transport > carrier-mediated transport > nucleoside transporter (ENT) (10); Solute transport > carrier-mediated transport > phosphate transporter (PHT2) (2); Solute transport > carrier-mediated transport > glycerate:glycolate transporter (PLGG1) (2); Solute transport > carrier-mediated transport > potassium/sodium cation transporter (HKT) (4); Solute transport > carrier-mediated transport > MFS superfamily (332); Solute transport > carrier-mediated transport > manganese/calcium cation transporter (BICAT) (6); Solute transport > carrier-mediated transport > fatty acid transporter (FAX) (4); Solute transport > carrier-mediated transport > MPC pyruvate carrier complex (6); Solute transport > carrier-mediated transport > plastidial nitrite transporter (NITR2) (4); Solute transport > carrier-mediated transport > plastidial iron permease (PIC1) (2); Solute transport > carrier-mediated transport > choline transporter (CHER/CTL1) (2); Solute transport > carrier-mediated transport > APC superfamily (188); Solute transport > carrier-mediated transport > MOP superfamily (98); Solute transport > carrier-mediated transport > BART superfamily (39); Solute transport > carrier-mediated transport > TOC superfamily (41); Solute transport > carrier-mediated transport > IT superfamily (31); Solute transport > carrier-mediated transport > CPA superfamily (55); Solute transport > carrier-mediated transport > CDF superfamily (42)

Solute transport > carrier-mediated transport > DMT superfamily (218):
BraA01t00043Z, BraA01t00307Z, BraA01t00564Z, BraA01t00624Z, BraA01t00718Z, BraA01t00963Z, BraA01t00964Z, BraA01t01061Z, BraA01t01517Z, BraA01t01882Z, BraA01t02231Z, BraA01t02441Z, BraA01t02942Z, BraA01t03202Z, BraA01t03692Z, BraA01t03751Z, BraA01t03974Z, BraA01t04262Z, BraA01t04399Z, BraA01t04624Z, BraA02t05108Z, BraA02t05120Z, BraA02t05182Z, BraA02t05503Z, BraA02t05547Z,
BraA02t05770Z, BraA02t06068Z, BraA02t06547Z, BraA02t06701Z, BraA02t06799Z, BraA02t07036Z, BraA02t07429Z, BraA02t07431Z, BraA02t07432Z, BraA02t07992Z, BraA02t08138Z, BraA02t08335Z, BraA02t08370Z, BraA02t08474Z, BraA02t08576Z, BraA02t08578Z, BraA02t08690Z, BraA02t08940Z, BraA03t09531Z, BraA03t09607Z, BraA03t09829Z, BraA03t10290Z, BraA03t10464Z, BraA03t10737Z, BraA03t11308Z,
BraA03t11526Z, BraA03t11624Z, BraA03t12074Z, BraA03t12335Z, BraA03t12337Z, BraA03t12418Z, BraA03t12686Z, BraA03t12862Z, BraA03t13214Z, BraA03t13478Z, BraA03t14097Z, BraA03t14196Z, BraA03t14462Z, BraA03t15036Z, BraA03t15041Z, BraA03t15042Z, BraA03t15171Z, BraA03t15424Z, BraA04t15948Z, BraA04t15950Z, BraA04t16094Z, BraA04t16527Z, BraA04t16971Z, BraA04t16972Z, BraA04t16974Z,
BraA04t16975Z, BraA04t17130Z, BraA04t17206Z, BraA04t17207Z, BraA04t17208Z, BraA04t17223Z, BraA04t17458Z, BraA04t17563Z, BraA04t17712Z, BraA04t18337Z, BraA04t18338Z, BraA04t18466Z, BraA04t18582Z, BraA04t18716Z, BraA05t19193Z, BraA05t19652Z, BraA05t19817Z, BraA05t20126Z, BraA05t21287Z, BraA05t22312Z, BraA05t22594Z, BraA05t22675Z, BraA05t22838Z, BraA06t23629Z, BraA06t23666Z,
BraA06t23820Z, BraA06t23868Z, BraA06t24098Z, BraA06t24218Z, BraA06t24698Z, BraA06t24700Z, BraA06t24817Z, BraA06t24884Z, BraA06t25208Z, BraA06t26088Z, BraA06t26113Z, BraA06t26535Z, BraA06t26887Z, BraA06t26988Z, BraA06t26989Z, BraA06t27102Z, BraA06t27375Z, BraA06t27481Z, BraA07t28134Z, BraA07t28340Z, BraA07t28635Z, BraA07t28929Z, BraA07t29027Z, BraA07t29232Z, BraA07t29298Z,
BraA07t29482Z, BraA07t29592Z, BraA07t29718Z, BraA07t29719Z, BraA07t29721Z, BraA07t29963Z, BraA07t30106Z, BraA07t30439Z, BraA07t30524Z, BraA07t30748Z, BraA07t31237Z, BraA07t31371Z, BraA07t31642Z, BraA07t31726Z, BraA07t31762Z, BraA07t31821Z, BraA08t32522Z, BraA08t32639Z, BraA08t32659Z, BraA08t33000Z, BraA08t33250Z, BraA08t33342Z, BraA08t33344Z, BraA08t33345Z, BraA08t33346Z,
BraA08t33416Z, BraA08t33783Z, BraA08t33792Z, BraA08t33817Z, BraA08t33882Z, BraA08t33983Z, BraA08t34142Z, BraA08t34316Z, BraA08t34361Z, BraA08t34525Z, BraA08t34526Z, BraA08t34807Z, BraA08t34845Z, BraA08t34904Z, BraA08t35198Z, BraA08t35203Z, BraA08t35493Z, BraA09t35773Z, BraA09t35995Z, BraA09t36056Z, BraA09t36531Z, BraA09t36542Z, BraA09t37405Z, BraA09t37503Z, BraA09t37581Z,
BraA09t37681Z, BraA09t37773Z, BraA09t37774Z, BraA09t38040Z, BraA09t38041Z, BraA09t38564Z, BraA09t38592Z, BraA09t38596Z, BraA09t38787Z, BraA09t39065Z, BraA09t39072Z, BraA09t39296Z, BraA09t39411Z, BraA09t39412Z, BraA09t39485Z, BraA09t40402Z, BraA09t40603Z, BraA09t40965Z, BraA09t41039Z, BraA09t41238Z, BraA09t41588Z, BraA09t41787Z, BraA09t41895Z, BraA09t41988Z, BraA09t42011Z,
BraA09t42227Z, BraA09t42228Z, BraA10t42362Z, BraA10t42808Z, BraA10t42848Z, BraA10t43308Z, BraA10t43781Z, BraA10t44053Z, BraA10t44219Z, BraA10t44238Z, BraA10t44525Z, BraA10t44644Z, BraA10t44707Z, BraA10t44931Z, BraA10t45096Z, BraA10t45242Z, BraSC36t46062Z, BraSC36t46083Z

Solute transport > carrier-mediated transport > OPT family (24):
BraA10t43192Z, BraA06t26441Z, BraA08t33232Z, BraA09t38411Z, BraA10t43187Z, BraA03t10807Z, BraA02t06007Z, BraA03t13182Z, BraA07t30923Z, BraA01t03731Z, BraA03t10806Z, BraA04t17214Z, BraA08t32505Z, BraA08t34157Z, BraA09t41874Z, BraA09t35963Z, BraA03t14748Z, BraA02t09255Z, BraA01t01739Z, BraA02t06166Z, BraA01t01482Z, BraA02t07652Z, BraA01t01859Z, BraA03t14565Z

Solute transport > carrier-mediated transport > ZIP family (30):
BraA08t32077Z, BraA01t01108Z, BraA09t39889Z, BraA08t33063Z, BraA10t42672Z, BraA05t22475Z, BraA02t07918Z, BraA08t33312Z, BraA03t12811Z, BraA09t41816Z, BraA02t05788Z, BraA01t01109Z, BraA05t20246Z, BraA02t09137Z, BraA09t39029Z, BraA03t14285Z, BraA07t30846Z, BraA05t20455Z, BraA08t33301Z, BraA05t21671Z, BraA01t03100Z, BraA09t37333Z, BraA07t31076Z, BraA09t37758Z, BraA01t00500Z,
BraA03t14284Z, BraA06t25831Z, BraA03t14286Z, BraA01t04334Z, BraA04t17995Z

Solute transport > carrier-mediated transport > VIT family (13):
BraA01t01868Z BraA01t01869Z BraA01t01870Z BraA02t07121Z BraA02t08249Z BraA03t13540Z BraA03t14823Z BraA06t24822Z BraA06t26429Z BraA06t27283Z BraA07t29263Z BraA07t31769Z BraA08t34840Z

Solute transport > carrier-mediated transport > solute transporter (MTCC) (95):
BraA05t19040Z, BraA05t19613Z, BraA03t09420Z, BraA07t30406Z, BraA02t05171Z, BraA08t34313Z, BraA05t20446Z, BraA01t01527Z, BraA10t42818Z, BraA10t44503Z, BraA09t41142Z, BraA07t32053Z, BraA09t40963Z, BraA05t20595Z, BraA02t05380Z, BraA01t00563Z, BraA10t44258Z, BraA02t05203Z, BraA03t12360Z, BraA03t11227Z, BraA09t36237Z, BraA04t17829Z, BraA03t10049Z, BraA09t40172Z, BraA10t42616Z,
BraA07t31447Z, BraA09t41608Z, BraA03t13316Z, BraA01t03214Z, BraA03t09758Z, BraA04t16440Z, BraA10t43473Z, BraA09t36108Z, BraA07t31552Z, BraA09t38782Z, BraA09t36649Z, BraA03t11332Z, BraA06t25790Z, BraA06t27433Z, BraA07t30646Z, BraA05t19144Z, BraA06t26779Z, BraA04t18492Z, BraA09t35746Z, BraA04t18225Z, BraA10t44541Z, BraA02t05976Z, BraA04t17330Z, BraA03t10277Z, BraA06t26589Z,
BraA04t16342Z, BraA09t37862Z, BraA03t09426Z, BraA06t25738Z, BraA02t05284Z, BraA03t09969Z, BraA04t18107Z, BraA06t26344Z, BraA01t01874Z, BraA02t05821Z, BraA06t26111Z, BraA09t40316Z, BraA01t01702Z, BraA07t28163Z, BraA02t09371Z, BraA09t35890Z, BraA06t26668Z, BraA03t09939Z, BraA04t17614Z, BraA02t08050Z, BraA03t11772Z, BraA10t43704Z, BraA04t16264Z, BraA08t35115Z, BraA09t39425Z,
BraA02t07626Z, BraA02t04912Z, BraA02t05530Z, BraA09t39630Z, BraA03t12583Z, BraA01t02169Z, BraA07t31101Z, BraA10t44071Z, BraA08t33967Z, BraA09t40794Z, BraA09t39090Z, BraA08t33989Z, BraA08t34636Z, BraA06t24240Z, BraA05t21751Z, BraA04t16279Z, BraA10t44958Z, BraA07t29880Z, BraA02t07499Z, BraSC35t45997Z

Solute transport > carrier-mediated transport > maltose transporter (MEX) (2):
- BraA10t44246Z
- BraA02t05387Z

Solute transport > carrier-mediated transport > anion channel / anion:proton antiporter (CLC) (10):
BraA06t26596Z, BraA03t11966Z, BraA07t29747Z, BraA01t00298Z, BraA08t32994Z, BraA06t27071Z, BraA02t06344Z, BraA02t08522Z, BraA06t23225Z, BraA08t32099Z

Solute transport > carrier-mediated transport > nucleoside transporter (ENT) (10):
BraA01t03174Z, BraA02t07506Z, BraA09t38138Z, BraA01t03172Z, BraA09t38139Z, BraA02t06706Z, BraA09t38136Z, BraA08t35659Z, BraA01t02770Z, BraA09t38137Z

Solute transport > carrier-mediated transport > phosphate transporter (PHT2) (2):
- BraA06t27111Z
- BraA09t35947Z

Solute transport > carrier-mediated transport > glycerate:glycolate transporter (PLGG1) (2):
- BraA09t38958Z
- BraA05t21413Z

Solute transport > carrier-mediated transport > potassium/sodium cation transporter (HKT) (4):
- BraA02t07671Z
- BraA03t12092Z
- BraA09t38435Z
- BraA09t38436Z

Solute transport > carrier-mediated transport > MFS superfamily (332):
BraA09t37974Z, BraA06t26062Z, BraA01t03560Z, BraA02t06680Z, BraA09t40200Z, BraA07t30537Z, BraA01t04082Z, BraA02t07282Z, BraA09t37644Z, BraA05t19726Z, BraA04t16278Z, BraA02t08820Z, BraA07t30677Z, BraA09t38817Z, BraA01t03700Z, BraA07t28192Z, BraA01t02017Z, BraA01t01603Z, BraA07t29181Z, BraA07t29360Z, BraA06t26597Z, BraA09t37808Z, BraA05t20489Z, BraA09t41340Z, BraA04t18244Z,
BraA03t13546Z, BraA09t39689Z, BraA02t05186Z, BraA09t36983Z, BraA07t30316Z, BraA05t19694Z, BraA09t41563Z, BraA06t27661Z, BraA02t09176Z, BraA07t29619Z, BraA08t34418Z, BraA10t43875Z, BraA02t05230Z, BraA09t37642Z, BraA07t31736Z, BraA09t37550Z, BraA09t41912Z, BraA10t44677Z, BraA08t33101Z, BraA03t14142Z, BraA01t02586Z, BraA06t24246Z, BraA02t07825Z, BraA09t37648Z, BraA09t35811Z,
BraA03t09505Z, BraA09t39705Z, BraA07t31390Z, BraA02t05024Z, BraA02t06326Z, BraA05t19680Z, BraA10t43712Z, BraA06t23534Z, BraA01t03851Z, BraA06t25250Z, BraA09t38179Z, BraA09t41798Z, BraA06t27659Z, BraA01t02489Z, BraA07t30317Z, BraA04t16261Z, BraA09t36430Z, BraA07t30485Z, BraA07t30675Z, BraA09t41383Z, BraA03t10086Z, BraA02t07876Z, BraA02t06546Z, BraA02t06583Z, BraA02t06905Z,
BraA07t31698Z, BraA01t00345Z, BraA09t37643Z, BraA07t28216Z, BraA02t05571Z, BraA04t18133Z, BraA04t18135Z, BraA07t28254Z, BraA02t07989Z, BraA07t30676Z, BraA03t12308Z, BraA06t26682Z, BraA07t30674Z, BraA02t06816Z, BraA05t23010Z, BraA10t44445Z, BraA08t35402Z, BraA02t07206Z, BraA03t14082Z, BraA06t26601Z, BraA07t31623Z, BraA03t09949Z, BraA05t22928Z, BraA07t27935Z, BraA02t07985Z,
BraA07t30673Z, BraA08t34854Z, BraA10t42569Z, BraA09t40154Z, BraA04t18447Z, BraA03t13245Z, BraA02t07820Z, BraA02t06003Z, BraA01t01857Z, BraA09t38923Z, BraA09t41941Z, BraA10t44495Z, BraA01t02249Z, BraA06t25674Z, BraA09t39704Z, BraA05t19693Z, BraA07t31738Z, BraA03t12492Z, BraA06t24395Z, BraA02t06902Z, BraA02t05162Z, BraA01t04594Z, BraA04t17387Z, BraSC90t46702Z, BraA08t33305Z,
BraA04t18550Z, BraA01t00905Z, BraA01t01858Z, BraA09t36742Z, BraA07t29578Z, BraA05t21722Z, BraA07t29495Z, BraA07t28004Z, BraA03t12620Z, BraA07t30304Z, BraA08t35178Z, BraA09t37650Z, BraA06t27264Z, BraA06t27543Z, BraA05t21257Z, BraA06t25891Z, BraA08t34776Z, BraA07t30686Z, BraA07t31798Z, BraA06t26184Z, BraA08t35058Z, BraA03t11333Z, BraA09t36837Z, BraA07t31737Z, BraA06t25897Z,
BraA09t41755Z, BraA01t04498Z, BraA08t33613Z, BraA06t24396Z, BraA02t07103Z, BraA02t08062Z, BraA02t07823Z, BraA07t32017Z, BraA04t18386Z, BraA08t33484Z, BraA10t44144Z, BraA02t08338Z, BraA05t23029Z, BraA10t44357Z, BraA06t23992Z, BraA01t04495Z, BraA10t44521Z, BraA06t23415Z, BraA05t21804Z, BraA10t43873Z, BraA09t41942Z, BraA09t41102Z, BraA08t35400Z, BraA08t34654Z, BraA03t15365Z,
BraA10t42854Z, BraA08t33425Z, BraA03t09622Z, BraA06t24792Z, BraA07t29868Z, BraA06t25049Z, BraA06t27593Z, BraA09t39925Z, BraA01t01376Z, BraA03t12491Z, BraA02t07013Z, BraA05t22157Z, BraA07t31466Z, BraA02t08833Z, BraA02t04700Z, BraA05t23011Z, BraA01t02849Z, BraA02t05187Z, BraA07t28203Z, BraA09t37425Z, BraA01t00310Z, BraA03t11116Z, BraA10t45065Z, BraA05t19759Z, BraA06t24673Z,
BraA01t04459Z, BraA02t07515Z, BraA06t24339Z, BraA01t03566Z, BraA02t05354Z, BraA07t31202Z, BraA06t24330Z, BraA07t31957Z, BraA03t09976Z, BraA04t18218Z, BraA03t13753Z, BraA07t30771Z, BraA06t25218Z, BraA03t12203Z, BraA04t18435Z, BraA09t40176Z, BraA09t38296Z, BraA03t11410Z, BraA07t31370Z, BraA09t41341Z, BraA09t41314Z, BraA06t23789Z, BraA07t32038Z, BraA06t24625Z, BraA07t30279Z,
BraA05t19775Z, BraA08t34946Z, BraA03t13302Z, BraA04t17839Z, BraA03t12953Z, BraA06t25248Z, BraA06t27660Z, BraA03t11499Z, BraA01t01241Z, BraA01t01223Z, BraA03t09950Z, BraA09t40220Z, BraA03t13745Z, BraA01t01085Z, BraA01t03641Z, BraA05t23211Z, BraA09t37810Z, BraA07t29100Z, BraA09t36950Z, BraA05t20282Z, BraA07t31200Z, BraA04t18062Z, BraA10t45395Z, BraA06t27227Z, BraA07t31953Z,
BraA09t37809Z, BraA03t14363Z, BraA03t11431Z, BraA02t08870Z, BraA07t31980Z, BraA07t30562Z, BraA06t26505Z, BraA07t30360Z, BraA05t19691Z, BraA09t36750Z, BraA09t37217Z, BraA05t20082Z, BraA03t15506Z, BraA01t03564Z, BraA06t23786Z, BraA08t35077Z, BraA02t07986Z, BraA02t07720Z, BraA06t23788Z, BraA08t34856Z, BraA02t08276Z, BraA01t02573Z, BraA03t14276Z, BraA05t21594Z, BraA10t44082Z,
BraA05t21695Z, BraA01t03565Z, BraA01t03558Z, BraA01t00200Z, BraA05t20936Z, BraA07t30678Z, BraA09t36759Z, BraA01t03028Z, BraA09t39008Z, BraA06t25107Z, BraA02t08836Z, BraA03t12391Z, BraA04t18730Z, BraA09t37619Z, BraA08t34189Z, BraA08t32839Z, BraA09t37973Z, BraA02t07822Z, BraA09t41869Z, BraA07t29097Z, BraA10t43316Z, BraA06t26708Z, BraA08t34653Z, BraA05t19692Z, BraA05t23193Z,
BraA02t07932Z, BraA05t19169Z, BraA01t00210Z, BraA09t35708Z, BraA02t06797Z, BraA08t33290Z, BraA07t31017Z, BraA06t24794Z, BraA09t41911Z, BraA06t24631Z, BraA08t35477Z, BraA06t25135Z, BraA01t03450Z, BraA04t16225Z, BraA05t20436Z, BraA06t23880Z, BraA05t19358Z, BraA04t17701Z, BraA05t21371Z, BraA02t07821Z, BraA02t06818Z, BraA07t30822Z, BraA07t28255Z, BraA07t31958Z, BraA07t31201Z,
BraA02t07280Z, BraA01t02585Z, BraA08t35219Z, BraA09t36228Z, BraA03t13838Z, BraA07t28259Z, BraA07t29188Z

Solute transport > carrier-mediated transport > manganese/calcium cation transporter (BICAT) (6):
BraA04t16686Z, BraA07t29044Z, BraA08t32695Z, BraA08t34649Z, BraA09t37139Z, BraA09t39451Z

Solute transport > carrier-mediated transport > fatty acid transporter (FAX) (4):
BraA05t21716Z, BraA06t23494Z, BraA06t25598Z, BraA09t40938Z

Solute transport > carrier-mediated transport > MPC pyruvate carrier complex (6):
- BraA02t05554Z
- BraA01t01312Z
- BraA03t14411Z
- BraA03t10296Z
- BraA01t01309Z
- BraA09t38236Z

Solute transport > carrier-mediated transport > plastidial nitrite transporter (NITR2) (4):
BraA01t02488Z, BraA06t25046Z, BraA06t25896Z, BraA09t36434Z

Solute transport > carrier-mediated transport > plastidial iron permease (PIC1) (2):
- BraA07t28325Z
- BraA09t36712Z

Solute transport > carrier-mediated transport > choline transporter (CHER/CTL1) (2):
BraA03t13080Z BraA05t22224Z

Solute transport > carrier-mediated transport > APC superfamily (188):
BraA03t13604Z, BraA04t16436Z, BraA09t36057Z, BraA07t28997Z, BraA07t29687Z, BraA06t26937Z, BraA03t15414Z, BraA05t19621Z, BraA08t35435Z, BraA06t27777Z, BraA07t29380Z, BraA03t11345Z, BraA03t11958Z, BraA07t31810Z, BraA08t32376Z, BraA02t05269Z, BraA07t29746Z, BraA03t12919Z, BraA08t32584Z, BraA01t00555Z, BraA03t15191Z, BraA08t33071Z, BraA03t14293Z, BraA03t11906Z, BraSC76t46608Z,
BraA05t22383Z, BraA03t09503Z, BraA02t05521Z, BraA09t38990Z, BraA07t30428Z, BraA03t09448Z, BraA02t09185Z, BraA07t31844Z, BraA01t03869Z, BraA01t01118Z, BraA01t00756Z, BraA09t41865Z, BraA04t15784Z, BraA08t32558Z, BraA03t13961Z, BraA04t17046Z, BraA09t40370Z, BraA05t20006Z, BraA07t29161Z, BraA09t37101Z, BraA07t28783Z, BraA04t16705Z, BraA10t42917Z, BraA05t22170Z, BraA09t41243Z,
BraA04t18557Z, BraA08t32590Z, BraA04t16139Z, BraA09t35858Z, BraA05t21002Z, BraA02t09224Z, BraA03t12646Z, BraA02t05023Z, BraA04t18442Z, BraA03t10272Z, BraA10t45400Z, BraA07t31992Z, BraA09t35677Z, BraA08t32443Z, BraA05t20095Z, BraA05t19757Z, BraA06t26536Z, BraA09t37463Z, BraA03t14118Z, BraA09t41866Z, BraA08t32649Z, BraA05t20456Z, BraA05t23103Z, BraA03t14526Z, BraA09t40327Z,
BraA01t02984Z, BraA05t19206Z, BraA02t07943Z, BraA04t18173Z, BraA07t32037Z, BraA03t11473Z, BraA10t45112Z, BraA06t24369Z, BraA07t31845Z, BraA05t22546Z, BraA10t44535Z, BraA05t19620Z, BraA09t36322Z, BraA03t11802Z, BraA02t06705Z, BraSC79t46672Z, BraA02t07344Z, BraSC37t46145Z, BraA09t37776Z, BraA03t15679Z, BraA02t06993Z, BraA07t29780Z, BraA09t40952Z, BraA09t41430Z, BraA09t36262Z,
BraA06t24327Z, BraA05t19066Z, BraA06t25995Z, BraA03t11465Z, BraA09t39736Z, BraA05t19682Z, BraA07t29905Z, BraA06t23884Z, BraA04t17684Z, BraA09t35971Z, BraA04t16435Z, BraA06t27334Z, BraA09t38364Z, BraA05t21848Z, BraA02t08693Z, BraA06t26884Z, BraA03t14339Z, BraA08t33446Z, BraA06t25911Z, BraA06t26537Z, BraA03t12982Z, BraA01t03053Z, BraA04t18539Z, BraA01t01435Z, BraA03t11939Z,
BraA02t05340Z, BraA01t00456Z, BraA09t37090Z, BraA02t08183Z, BraA02t05510Z, BraA08t33503Z, BraA10t45373Z, BraSC37t46160Z, BraA03t11532Z, BraA01t00326Z, BraA09t36442Z, BraA09t39961Z, BraA04t16833Z, BraA09t38991Z, BraA04t18488Z, BraA09t40234Z, BraA01t03594Z, BraA07t31343Z, BraA05t21044Z, BraA02t07311Z, BraA02t06503Z, BraA03t10966Z, BraA06t23883Z, BraA02t08623Z, BraA08t34402Z,
BraA07t30332Z, BraA06t27276Z, BraA02t05247Z, BraA08t32444Z, BraA03t13109Z, BraA07t32020Z, BraA02t06388Z, BraA02t07194Z, BraA07t30314Z, BraA10t44847Z, BraA01t04236Z, BraA09t38846Z, BraA04t18597Z, BraA01t02999Z, BraA02t09092Z, BraA03t09751Z, BraA03t09447Z, BraA09t39453Z, BraA09t39655Z, BraA02t06197Z, BraA09t39381Z, BraA03t12774Z, BraA06t23885Z, BraA03t14236Z, BraA01t00102Z,
BraA03t09942Z, BraA04t17140Z, BraA04t18391Z, BraA10t44788Z, BraSC36t46041Z, BraA03t12894Z, BraA03t11951Z, BraA09t41098Z, BraA03t09555Z, BraA07t29557Z, BraA03t09756Z, BraA02t07174Z, BraA05t20167Z

Solute transport > carrier-mediated transport > MOP superfamily (98):
BraA02t06245Z BraA09t36110Z BraA03t11357Z BraA07t30089Z BraA03t11356Z BraA10t42897Z BraA01t03280Z BraA07t30610Z BraA03t14445Z BraA03t14376Z BraA03t14689Z BraA10t44768Z BraA02t05527Z BraA06t27109Z BraA01t03445Z BraA10t44233Z BraA10t43076Z BraA09t38861Z BraA08t33532Z BraA03t13554Z BraA05t20872Z BraA03t14375Z BraA05t20079Z BraA03t14464Z BraA07t31505Z
BraA03t11168Z BraA09t37465Z BraA03t12738Z BraA06t26771Z BraA06t26147Z BraA10t44979Z BraA07t30986Z BraA06t23591Z BraA08t35093Z BraA01t03208Z BraA03t15353Z BraA03t10880Z BraA10t44767Z BraA02t05030Z BraA01t03281Z BraA02t06766Z BraA07t31369Z BraA06t26148Z BraA01t03446Z BraA08t32883Z BraA07t30721Z BraA01t04572Z BraA03t14936Z BraA07t28629Z BraA07t28480Z
BraA02t05405Z BraA05t21590Z BraA03t09796Z BraA09t36552Z BraA02t06794Z BraA07t31314Z BraA08t32328Z BraA01t01270Z BraA09t41527Z BraA01t00024Z BraA09t41395Z BraA09t38362Z BraA03t13392Z BraA01t00833Z BraA06t25391Z BraA08t34055Z BraA03t11950Z BraA02t06263Z BraA08t33933Z BraA01t01642Z BraA08t32581Z BraA09t41702Z BraA02t04927Z BraA05t19721Z BraA10t43083Z
BraA02t06767Z BraA03t12737Z BraA05t23108Z BraA04t18411Z BraA08t34377Z BraA01t04346Z BraA02t05029Z BraA08t33530Z BraA07t30988Z BraA03t14374Z BraA10t44076Z BraA06t24296Z BraA01t01354Z BraA09t41219Z BraA09t37299Z BraA09t35705Z BraA01t01378Z BraA07t28481Z BraA05t21591Z BraA08t35178Z BraA08t35250Z BraA09t41783Z BraA06t26149Z

Solute transport > carrier-mediated transport > BART superfamily (39):
BraA02t05259Z, BraA02t05943Z, BraA02t06329Z, BraA02t06924Z, BraA02t07109Z, BraA02t08204Z, BraA02t09379Z, BraA03t10111Z, BraA03t10607Z, BraA03t12148Z, BraA03t14451Z, BraA03t14607Z, BraA03t14608Z, BraA03t14610Z, BraA03t14612Z, BraA04t18424Z, BraA05t19707Z, BraA05t20863Z, BraA06t24802Z, BraA07t28144Z, BraA07t28489Z, BraA07t29163Z, BraA07t30482Z, BraA07t30724Z, BraA07t31294Z,
BraA07t31308Z, BraA07t31495Z, BraA07t31748Z, BraA07t31790Z, BraA07t31890Z, BraA08t32337Z, BraA08t34768Z, BraA09t36668Z, BraA09t36781Z, BraA09t38280Z, BraA09t40366Z, BraA10t43533Z, BraA10t44328Z, BraA10t44438Z

Solute transport > carrier-mediated transport > TOC superfamily (41):
BraA01t00334Z, BraA01t01205Z, BraA01t01567Z, BraA01t02434Z, BraA01t03192Z, BraA01t03824Z, BraA01t03952Z, BraA02t05150Z, BraA02t06185Z, BraA02t08575Z, BraA02t09179Z, BraA02t09180Z, BraA03t09924Z, BraA03t10946Z, BraA03t11422Z, BraA03t11918Z, BraA03t12120Z, BraA03t14047Z, BraA03t14635Z, BraA04t16977Z, BraA04t17581Z, BraA05t19880Z, BraA05t22285Z, BraA05t22823Z, BraA06t24846Z,
BraA06t24980Z, BraA06t25724Z, BraA06t26385Z, BraA06t26992Z, BraA08t33606Z, BraA08t34080Z, BraA08t34828Z, BraA09t36330Z, BraA09t36332Z, BraA09t36438Z, BraA09t36757Z, BraA09t37305Z, BraA09t38399Z, BraA10t43151Z, BraA10t44566Z, BraSC35t45979Z

Solute transport > carrier-mediated transport > IT superfamily (31):
- BraA09t41617Z
- BraA09t38021Z
- BraA02t08629Z
- BraA06t27209Z
- BraA07t30808Z
- BraA09t42223Z
- BraA05t21853Z
- BraA06t24187Z
- BraA08t34071Z
- BraA09t38024Z
- BraA02t06592Z
- BraA01t03288Z
- BraA07t31107Z
- BraA06t24189Z
- BraA09t36509Z
- BraA07t31162Z
- BraA07t28696Z
- BraA02t08350Z
- BraA06t26039Z
- BraA02t08145Z
- BraA03t13276Z
- BraA06t27210Z
- BraA06t27368Z
- BraA09t37914Z
- BraA08t34687Z
- BraA02t09246Z
- BraA09t36031Z
- BraA09t41616Z
- BraA09t39512Z
- BraA10t44592Z
- BraA06t24190Z

Solute transport > carrier-mediated transport > CPA superfamily (55):
BraA07t28390Z, BraA08t35490Z, BraA10t42702Z, BraA08t35059Z, BraA03t09404Z, BraA06t23727Z, BraA04t17980Z, BraA05t22887Z, BraA03t14534Z, BraA07t30348Z, BraA04t17836Z, BraA09t41305Z, BraA09t42264Z, BraA09t37063Z, BraA06t24252Z, BraA07t31972Z, BraA06t23728Z, BraA03t10403Z, BraA02t08830Z, BraA10t44657Z, BraA05t19807Z, BraA01t02687Z, BraA04t16295Z, BraA07t29861Z, BraA10t43887Z,
BraA10t42302Z, BraA04t17111Z, BraA04t17754Z, BraA10t43644Z, BraA03t10978Z, BraA03t10532Z, BraA07t31956Z, BraA09t36154Z, BraA03t13969Z, BraA02t05844Z, BraA05t22998Z, BraA07t27909Z, BraA02t07281Z, BraA04t17979Z, BraA09t40131Z, BraA02t05100Z, BraA10t43358Z, BraA07t27908Z, BraA04t16425Z, BraA04t17705Z, BraA06t24398Z, BraA02t05700Z, BraA01t02601Z, BraA06t25261Z, BraA08t34152Z,
BraA09t36688Z, BraA09t37969Z, BraA09t38175Z, BraA01t01443Z, BraA03t13180Z

Solute transport > carrier-mediated transport > CDF superfamily (42):
- BraA06t23339Z
- BraA10t45404Z
- BraA06t24391Z
- BraA10t44223Z
- BraA05t19752Z
- BraA09t40533Z
- BraA04t15800Z
- BraA04t17790Z
- BraA08t33859Z
- BraA04t18116Z
- BraA09t39246Z
- BraA03t13959Z
- BraA07t31966Z
- BraA04t18463Z
- BraA09t41910Z
- BraA09t40815Z
- BraA05t20740Z
- BraA04t16950Z
- BraA05t20854Z
- BraA04t16000Z
- BraA07t30038Z
- BraA09t41465Z
- BraA08t32227Z
- BraA05t22347Z
- BraA04t18357Z
- BraA02t05415Z
- BraA04t18921Z
- BraA02t05413Z
- BraA05t19100Z
- BraA08t32094Z
- BraA05t19031Z
- BraA01t04062Z
- BraA03t12966Z
- BraA05t22430Z
- BraA04t18393Z
- BraA06t23445Z
- BraA03t11823Z
- BraA10t44224Z
- BraA03t11157Z
- BraA03t11790Z
- BraA05t22521Z
- BraA08t32173Z
